A KEGG organism pathway
Organism: Archaeoglobus veneficus (Prokaryotes > Archaea > Methanobacteriota > Archaeoglobus)
The steps and any description are KEGG's general ones. This genome's genes are matched to them by orthology.

Genes:
Arcve_1353: DNA-directed RNA polymerase subunit B [K03044; EC 2.7.7.6]
Arcve_1354: RNA polymerase beta subunit [K03045; EC 2.7.7.6]
Arcve_1352: DNA-directed RNA polymerase subunit A' [K03041; EC 2.7.7.6]
Arcve_1351: DNA-directed RNA polymerase subunit A'' [K03042; EC 2.7.7.6]
Arcve_0363: DNA-directed RNA polymerase subunit D [K03047; EC 2.7.7.6]
Arcve_1706: DNA-directed RNA polymerase subunit L [K03056; EC 2.7.7.6]
Arcve_0848: DNA-directed RNA polymerase [K03049; EC 2.7.7.6]
Arcve_0383: RNA polymerase Rpb4 [K03051; EC 2.7.7.6]
Arcve_1355: DNA-directed RNA polymerase subunit H [K03053; EC 2.7.7.6]
Arcve_1594: DNA-directed RNA polymerase subunit K [K03055; EC 2.7.7.6]
Arcve_1593: DNA-directed RNA polymerase subunit N [K03058; EC 2.7.7.6]
Arcve_1054: DNA-directed RNA polymerase subunit P [K03059; EC 2.7.7.6]

Name of this pathway: RNA polymerase - Archaeoglobus veneficus
KEGG pathway ave03020
Class: Genetic Information Processing > Transcription
